Photosynthesis > calvin cycle > fructose 1,6-bisphosphate aldolase
Aquilegia oxysepala, MapMan bin assignment (PLAZA 5.0)

Identifier: 1.2.5
Parent bin: Photosynthesis > calvin cycle

Genes assigned to this bin (3):
- Aqoxy3G00175
- Aqoxy6G02378
- Aqoxy5G01481
